Organism: Candidatus Hydrogenosomobacter endosymbioticus, genome GCF_021654655.1 (Alphaproteobacteria); 5 of 27 orthologous groups of one pathway present.

- GspD, Type II/type III secretion systems/type IV pilus secretin GspD/PulD/PilQ/YscC/InvG/EscC/HrcC,GspD/ SctC family (COG1450): HYD_RS02630 (WP_236864666.1, 555 aa), HYD_RS03700 (WP_236865035.1, 635 aa)
- GspE, Type II secretion system/type IV pilus assembly ATPase GspE/PulE/PilB (COG2804): HYD_RS02900 (WP_236864763.1, 579 aa)
- GspF, Type II secretion system/type IV pilus membrane platform protein GspF/PulF/PilC (COG1459): HYD_RS02905 (WP_236864765.1, 398 aa)
- GspO, Type II secretion system/type IV prepilin peptidase GspO/PulO/PilD (COG1989): HYD_RS01435 (WP_236865609.1, 156 aa)
- GspO, Type II secretion system/type IV prepilin peptidase GspO/PulO/PilD (COG2165): HYD_RS01990 (WP_236864436.1, 370 aa), HYD_RS03450 (WP_236864943.1, 218 aa)
Not found in this genome: EpsS (COG6003), FimT (COG4970), GspC (COG3031), GspL (COG4972), GspM (COG3166), GspN (COG6001), GspS (COG6002), ComE (COG4796), PulJ (COG4795), PilO (COG3167), FimV (COG3170), PilA (COG4969), PilE (COG4968), PilF (COG3063), PilJ (COG6004), PilT (COG2805), PilV (COG4967), PilW (COG4966), PilX (COG4726), PilY1 (COG3419), PilX2 (COG6006), PilY2 (COG6005)

Pathway or system: Type II secretion/Type IV pili.
